Endometrial cancer - Saimiri boliviensis boliviensis (Bolivian squirrel monkey)
KEGG pathway sbq05213
Organism: Saimiri boliviensis boliviensis (Bolivian squirrel monkey) (Eukaryotes > Animals > Mammals > Primates)
Derived from the reference map by orthology, which does not show that the pathway is active here.
Class: Human Diseases > Cancer: specific types

Interactions and regulation (reference wiring, genes placed by orthology)
* PTEN has lost its interaction with Phosphatidylinositol-3,4,5-trisphosphate.
* EGF activates EGFR.
* EGFR activates PIK3CB group (PIK3CB, PIK3CA, PIK3CD, PIK3R1, PIK3R2, PIK3R3) and GRB2.
* GRB2 activates SOS1/SOS2.
* SOS1/SOS2 activates HRAS/KRAS/NRAS.
* HRAS/KRAS/NRAS activates BRAF/RAF1/ARAF.
* BRAF/RAF1/ARAF activates MAP2K1/MAP2K2 by phosphorylation.
* MAP2K1/MAP2K2 activates MAPK3/MAPK1 by phosphorylation.
* MAPK3/MAPK1 activates ELK1 by phosphorylation.
* PIK3CB group is linked to PDPK1 and ILK via Phosphatidylinositol-3,4,5-trisphosphate.
* ILK activates AKT1/AKT2/AKT3 by phosphorylation.
* AKT1/AKT2/AKT3 inhibits CASP9, BAD and FOXO3 by phosphorylation.
* PDPK1 activates AKT1/AKT2/AKT3 by phosphorylation.
* KRAS activates BRAF/RAF1/ARAF.
* The complex of AXIN1/AXIN2 + GSK3B + APC2/101049516 [APC] has lost its interaction with CTNNB1.
* CTNNB1 activates TCF7 group (TCF7, TCF7L1, TCF7L2, LEF1).
* TCF7 group induces expression of MYC and CCND1.
* TP53 has lost its interaction with CDKN1A, GADD45B/GADD45G/GADD45A, BAX, BAK1, DDB2 and POLK.

Genes
* PIK3CB (101027982): phosphatidylinositol 4,5-bisphosphate 3-kinase catalytic subunit beta isoform isoform X1 [K00922; EC 2.7.1.153]
* PIK3CA (101029768): phosphatidylinositol 4,5-bisphosphate 3-kinase catalytic subunit alpha isoform [K00922; EC 2.7.1.153]
* PIK3CD (101052779): phosphatidylinositol 4,5-bisphosphate 3-kinase catalytic subunit delta isoform isoform X1 [K00922; EC 2.7.1.153]
* PTEN (101039215): phosphatidylinositol 3,4,5-trisphosphate 3-phosphatase and dual-specificity protein phosphatase PTEN [K01110; EC 3.1.3.16, 3.1.3.48, 3.1.3.67]
* APC2 (101034942): adenomatous polyposis coli protein 2 [K02085]
* 101049516: adenomatous polyposis coli protein isoform X1 [K02085]
* CTNNB1 (101043327): catenin beta-1 isoform X1 [K02105]
* AXIN1 (101035780): axin-1 isoform X2 [K02157]
* BAD (101049631): bcl2-associated agonist of cell death [K02158]
* BAX (101050177): apoptosis regulator BAX [K02159]
* TCF7 (101029076): LOW QUALITY PROTEIN: transcription factor 7 [K02620]
* PIK3R1 (101032496): phosphatidylinositol 3-kinase regulatory subunit alpha isoform X1 [K02649]
* PIK3R2 (101033359): phosphatidylinositol 3-kinase regulatory subunit beta [K02649]
* PIK3R3 (101050592): phosphatidylinositol 3-kinase regulatory subunit gamma isoform X1 [K02649]
* HRAS (101047663): GTPase HRas isoform X2 [K02833]
* GSK3B (101051107): glycogen synthase kinase-3 beta isoform X2 [K03083; EC 2.7.11.26]
* SOS1 (101036943): son of sevenless homolog 1 [K03099]
* SOS2 (101046427): son of sevenless homolog 2 [K03099]
* POLK (101034259): DNA polymerase kappa [K03511; EC 2.7.7.7]
* EGF (101052478): pro-epidermal growth factor [K04357]
* EGFR (101047461): epidermal growth factor receptor [K04361; EC 2.7.10.1]
* GRB2 (101038666): growth factor receptor-bound protein 2 [K04364]
* BRAF (101052142): serine/threonine-protein kinase B-raf isoform X2 [K04365; EC 2.7.11.1]
* RAF1 (101054052): RAF proto-oncogene serine/threonine-protein kinase isoform X2 [K04366; EC 2.7.11.1]
* MAP2K1 (101040361): dual specificity mitogen-activated protein kinase kinase 1 [K04368; EC 2.7.12.2]
* MAP2K2 (101036151): dual specificity mitogen-activated protein kinase kinase 2 [K04369; EC 2.7.12.2]
* MAPK3 (101038546): mitogen-activated protein kinase 3 [K04371; EC 2.7.11.24]
* MAPK1 (101043202): mitogen-activated protein kinase 1 [K04371; EC 2.7.11.24]
* ELK1 (101045005): ETS domain-containing protein Elk-1 [K04375]
* MYC (101047066): myc proto-oncogene protein isoform X2 [K04377]
* AXIN2 (101036328): axin-2 isoform X1 [K04385]
* CASP9 (101051525): caspase-9 isoform X1 [K04399; EC 3.4.22.62]
* GADD45B (101030208): growth arrest and DNA damage-inducible protein GADD45 beta [K04402]
* GADD45G (101039106): growth arrest and DNA damage-inducible protein GADD45 gamma [K04402]
* GADD45A (101047513): growth arrest and DNA damage-inducible protein GADD45 alpha [K04402]
* TP53 (101043647): cellular tumor antigen p53 [K04451]
* AKT1 (101034861): RAC-alpha serine/threonine-protein kinase [K04456; EC 2.7.11.1]
* AKT2 (101040766): RAC-beta serine/threonine-protein kinase isoform X1 [K04456; EC 2.7.11.1]
* AKT3 (101045714): RAC-gamma serine/threonine-protein kinase isoform X1 [K04456; EC 2.7.11.1]
* TCF7L1 (101033762): transcription factor 7-like 1 [K04490]
* TCF7L2 (101037011): transcription factor 7-like 2 [K04491]
* LEF1 (101047688): lymphoid enhancer-binding factor 1 isoform X1 [K04492]
* CCND1 (101047858): G1/S-specific cyclin-D1 isoform X1 [K04503]
* ERBB2 (101043415): receptor tyrosine-protein kinase erbB-2 isoform X2 [K05083; EC 2.7.10.1]
* CDH1 (101049706): cadherin-1 [K05689]
* CTNNA3 (101030426): catenin alpha-3 isoform X1 [K05691]
* CTNNA2 (101037437): catenin alpha-2 isoform X4 [K05691]
* CTNNA1 (101038365): catenin alpha-1 isoform X1 [K05691]
* ILK (101029493): integrin-linked protein kinase isoform X1 [K06272; EC 2.7.11.1]
* PDPK1 (101032521): 3-phosphoinositide-dependent protein kinase 1 [K06276; EC 2.7.11.1]
* CDKN1A (101041919): cyclin-dependent kinase inhibitor 1 isoform X2 [K06625]
* KRAS (101047035): GTPase KRas isoform X1 [K07827]
* NRAS (101036877): GTPase NRas [K07828]
* MLH1 (101028074): DNA mismatch repair protein Mlh1 isoform X1 [K08734]
* ARAF (101043605): serine/threonine-protein kinase A-Raf [K08845; EC 2.7.11.1]
* FOXO3 (101039948): forkhead box protein O3 [K09408]
* DDB2 (101027903): DNA damage-binding protein 2 isoform X2 [K10140]
* BAK1 (101041291): bcl-2 homologous antagonist/killer [K14021]
